FMN biosynthesis in Marine Group I thaumarchaeote SCGC RSA3

Class: Cofactor biosynthesis. Proteins placed by automatic annotation (unreviewed entries).

Sub-pathway: FMN from riboflavin (CTP route)
Step 1 of 1: CTP-dependent riboflavin kinase (EC 2.7.1.161). Genes: ribK (SCCGRSA3_00809, A0A087S0H0)
  riboflavin + CTP = CDP + FMN + H(+) [RHEA:25021]
